Glycolysis in Nothocercus julius

Class: Carbohydrate degradation. Proteins placed by automatic annotation (unreviewed entries).

Sub-pathway: D-glyceraldehyde 3-phosphate and glycerone phosphate from D-glucose
Step 1 of 4: hexokinase (EC 2.7.1.1); glucokinase (EC 2.7.1.2). Genes: Hk3 (NOTJUL_R09999, A0A7K7VZA2), Hk1 (NOTJUL_R11675, A0A7K7W510), Hk2 (NOTJUL_R13836, A0A7K7WRW8)
  D-glucose + ATP = D-glucose 6-phosphate + ADP + H(+) [RHEA:17825]
  a D-hexose + ATP = a D-hexose 6-phosphate + ADP + H(+) [RHEA:22740]
  D-fructose + ATP = D-fructose 6-phosphate + ADP + H(+) [RHEA:16125]
Step 1 of 4: hexokinase (EC 2.7.1.1); glucokinase (EC 2.7.1.2); mannokinase (EC 2.7.1.7). Genes: Gck (NOTJUL_R04311, A0A7K7WW96)
  D-glucose + ATP = D-glucose 6-phosphate + ADP + H(+) [RHEA:17825]
  a D-hexose + ATP = a D-hexose 6-phosphate + ADP + H(+) [RHEA:22740]
  D-fructose + ATP = D-fructose 6-phosphate + ADP + H(+) [RHEA:16125]
  D-mannose + ATP = D-mannose 6-phosphate + ADP + H(+) [RHEA:11028]
Step 2 of 4: glucose-6-phosphate isomerase (EC 5.3.1.9). Genes: Gpi (NOTJUL_R00217, A0A7K7VX01)
  alpha-D-glucose 6-phosphate = beta-D-fructose 6-phosphate [RHEA:11816]
Step 3 of 4: 6-phosphofructokinase (EC 2.7.1.11). Genes: Pfkp (NOTJUL_R01417, A0A7K7VVX7), Pfkl_0 (NOTJUL_R09050, A0A7K7WGH3), Pfkl_1 (NOTJUL_R09053, A0A7K7WGI4), Pfkm (NOTJUL_R02786, A0A7K7WUP3)
  beta-D-fructose 6-phosphate + ATP = beta-D-fructose 1,6-bisphosphate + ADP + H(+) [RHEA:16109]
Step 4 of 4: fructose-bisphosphate aldolase (EC 4.1.2.13). Genes: Aldoc (NOTJUL_R00488, A0A7K7WHI9), Aldob (NOTJUL_R14085, A0A7K7WTF4)
  beta-D-fructose 1,6-bisphosphate = D-glyceraldehyde 3-phosphate + dihydroxyacetone phosphate [RHEA:14729]

Sub-pathway: D-glyceraldehyde 3-phosphate from glycerone phosphate
Step 1 of 1: triose-phosphate isomerase (EC 5.3.1.1); methylglyoxal synthase (EC 4.2.3.3). Genes: Tpi1 (NOTJUL_R08968, A0A7K7WJ57)
  D-glyceraldehyde 3-phosphate = dihydroxyacetone phosphate [RHEA:18585]
  dihydroxyacetone phosphate = methylglyoxal + phosphate [RHEA:17937]

Sub-pathway: pyruvate from D-glyceraldehyde 3-phosphate
Step 1 of 5: glyceraldehyde-3-phosphate dehydrogenase (phosphorylating) (EC 1.2.1.12); glyceraldehyde-3-phosphate dehydrogenase (NAD(P)(+)) (phosphorylating) (EC 1.2.1.59). Genes: Gapdh (NOTJUL_R08984, A0A7K7WJ10)
  D-glyceraldehyde 3-phosphate + phosphate + NAD(+) = (2R)-3-phospho-glyceroyl phosphate + NADH + H(+) [RHEA:10300]
  S-nitroso-L-cysteinyl-[GAPDH] + L-cysteinyl-[protein] = L-cysteinyl-[GAPDH] + S-nitroso-L-cysteinyl-[protein] [RHEA:66684]
Step 2 of 5: phosphoglycerate kinase (EC 2.7.2.3). Genes: Pgk (NOTJUL_R12793, A0A7K7VWT1)
  (2R)-3-phosphoglycerate + ATP = (2R)-3-phospho-glyceroyl phosphate + ADP [RHEA:14801]
Step 4 of 5: phosphopyruvate hydratase (EC 4.2.1.11). Genes: Eno1 (NOTJUL_R10531, A0A7K7WFM6)
  (2R)-2-phosphoglycerate = phosphoenolpyruvate + H2O [RHEA:10164]
Step 5 of 5: pyruvate kinase (EC 2.7.1.40). Genes: Pkm (NOTJUL_R00658, A0A7K7WIW1)
  pyruvate + ATP = phosphoenolpyruvate + ADP + H(+) [RHEA:18157]

Not placed at a step:
Other members. Genes: Eno4 (NOTJUL_R13375, A0A7K7W940), Eno2 (NOTJUL_R08969, A0A7K7WIZ5)
